A KEGG organism pathway
Organism: Streptomyces tubercidicus (Prokaryotes > Bacteria > Actinomycetota > Streptomyces)
Genes are placed on KEGG's reference pathway by orthology. The organism may not use every step.

## Reactions
Palmitoyl-CoA => Hexadecanoic acid. Palmitoyl-CoA + H2O <=> CoA + Hexadecanoic acid (R01274, EC 3.1.2.20). Catalysed by acyl-CoA thioesterase II: STRTU_000854, STRTU_004594.
Octadecanoyl-[acyl-carrier protein] => Oleoyl-[acyl-carrier protein]. Octadecanoyl-[acyl-carrier protein] + 2 Reduced ferredoxin + Oxygen + 2 H+ <=> Oleoyl-[acyl-carrier protein] + 2 Oxidized ferredoxin + 2 H2O (R03370, EC 1.14.19.2). Catalysed by acyl-[acyl-carrier protein] desaturase: STRTU_004705.
Stearoyl-CoA => Oleoyl-CoA. Stearoyl-CoA + 2 Ferrocytochrome b5 + Oxygen + 2 H+ <=> Oleoyl-CoA + 2 Ferricytochrome b5 + 2 H2O (R02222, EC 1.14.19.1). Catalysed by stearoyl-CoA desaturase (Delta-9 desaturase): STRTU_003657, STRTU_004263.
Palmitoyl-CoA => Palmitoleoyl-CoA. Palmitoyl-CoA + 2 Ferrocytochrome b5 + Oxygen + 2 H+ <=> Palmitoleoyl-CoA + 2 Ferricytochrome b5 + 2 H2O (R12173, EC 1.14.19.1). Catalysed by stearoyl-CoA desaturase (Delta-9 desaturase): STRTU_003657, STRTU_004263.

This pathway is Biosynthesis of unsaturated fatty acids - Streptomyces tubercidicus.
KEGG pathway stud01040
Class: Metabolism > Lipid metabolism
